Fatty acid degradation - Hemiscyllium ocellatum (epaulette shark)
KEGG pathway hoc00071
Organism: Hemiscyllium ocellatum (epaulette shark) (Eukaryotes > Animals > other Vertebrates > Cartilaginous fishes)
Genes are placed on KEGG's reference pathway by orthology. The organism may not use every step.
Class: Metabolism > Lipid metabolism

beta-Oxidation (module M00087, complete in this genome):
(1) Palmitoyl-CoA => trans-Hexadec-2-enoyl-CoA. Palmitoyl-CoA + FAD <=> trans-Hexadec-2-enoyl-CoA + FADH2 (R01279, EC 1.3.3.6, 1.3.8.7, 1.3.8.9). Catalysed by acyl-CoA oxidase: acox3 (132816907), acox1 (132827689); acyl-CoA dehydrogenase: acadm (132818874); very long chain acyl-CoA dehydrogenase: 132821718, 132835154.
(2) trans-Hexadec-2-enoyl-CoA <=> (S)-3-Hydroxyhexadecanoyl-CoA. (S)-3-Hydroxyhexadecanoyl-CoA <=> trans-Hexadec-2-enoyl-CoA + H2O (R04738, EC 4.2.1.17). Catalysed by enoyl-CoA hydratase: echs1 (132834933); enoyl-CoA hydratase / long-chain 3-hydroxyacyl-CoA dehydrogenase: 132835039.
(3) (S)-3-Hydroxyhexadecanoyl-CoA <=> 3-Oxopalmitoyl-CoA. (S)-3-Hydroxyhexadecanoyl-CoA + NAD+ <=> 3-Oxopalmitoyl-CoA + NADH + H+ (R04737, EC 1.1.1.211, 1.1.1.35). Catalysed by 3-hydroxyacyl-CoA dehydrogenase: hadh (132833228); enoyl-CoA hydratase / long-chain 3-hydroxyacyl-CoA dehydrogenase: 132835039.
(4) 3-Oxopalmitoyl-CoA <=> Tetradecanoyl-CoA + Acetyl-CoA. Tetradecanoyl-CoA + Acetyl-CoA <=> CoA + 3-Oxopalmitoyl-CoA (R03991, EC 2.3.1.16). Catalysed by acetyl-CoA acyltransferase 2: acaa2 (132832136); acetyl-CoA acyltransferase: hadhb (132835048); acetyl-CoA acyltransferase 1: acaa1 (132815867).
(5) Tetradecanoyl-CoA => trans-Tetradec-2-enoyl-CoA. Tetradecanoyl-CoA + FAD <=> trans-Tetradec-2-enoyl-CoA + FADH2 (R03990, EC 1.3.3.6, 1.3.8.7, 1.3.8.9). Catalysed by acyl-CoA oxidase: acox3, acox1; acyl-CoA dehydrogenase: acadm; very long chain acyl-CoA dehydrogenase: 132821718, 132835154.
(6) trans-Tetradec-2-enoyl-CoA <=> (S)-3-Hydroxytetradecanoyl-CoA. (S)-3-Hydroxytetradecanoyl-CoA <=> trans-Tetradec-2-enoyl-CoA + H2O (R04740, EC 4.2.1.17). Catalysed by enoyl-CoA hydratase: echs1; enoyl-CoA hydratase / long-chain 3-hydroxyacyl-CoA dehydrogenase: 132835039.
(7) (S)-3-Hydroxytetradecanoyl-CoA <=> 3-Oxotetradecanoyl-CoA. (S)-3-Hydroxytetradecanoyl-CoA + NAD+ <=> 3-Oxotetradecanoyl-CoA + NADH (R04739, EC 1.1.1.211, 1.1.1.35). Catalysed by 3-hydroxyacyl-CoA dehydrogenase: hadh; enoyl-CoA hydratase / long-chain 3-hydroxyacyl-CoA dehydrogenase: 132835039.
(8) 3-Oxotetradecanoyl-CoA <=> Lauroyl-CoA + Acetyl-CoA. Lauroyl-CoA + Acetyl-CoA <=> CoA + 3-Oxotetradecanoyl-CoA (R03858, EC 2.3.1.16). Catalysed by acetyl-CoA acyltransferase 2: acaa2; acetyl-CoA acyltransferase: hadhb; acetyl-CoA acyltransferase 1: acaa1.
(9) Lauroyl-CoA => 2-trans-Dodecenoyl-CoA. Lauroyl-CoA + FAD <=> 2-trans-Dodecenoyl-CoA + FADH2 (R03857, EC 1.3.3.6, 1.3.8.7). Catalysed by acyl-CoA oxidase: acox3, acox1; acyl-CoA dehydrogenase: acadm.
(10) 2-trans-Dodecenoyl-CoA <=> (S)-3-Hydroxydodecanoyl-CoA. (S)-3-Hydroxydodecanoyl-CoA <=> 2-trans-Dodecenoyl-CoA + H2O (R04170, EC 4.2.1.17). Catalysed by enoyl-CoA hydratase: echs1; enoyl-CoA hydratase / long-chain 3-hydroxyacyl-CoA dehydrogenase: 132835039.
(11) (S)-3-Hydroxydodecanoyl-CoA <=> 3-Oxododecanoyl-CoA. (S)-3-Hydroxydodecanoyl-CoA + NAD+ <=> 3-Oxododecanoyl-CoA + NADH + H+ (R04741, EC 1.1.1.211, 1.1.1.35). Catalysed by 3-hydroxyacyl-CoA dehydrogenase: hadh; enoyl-CoA hydratase / long-chain 3-hydroxyacyl-CoA dehydrogenase: 132835039.
(12) 3-Oxododecanoyl-CoA <=> Decanoyl-CoA + Acetyl-CoA. Decanoyl-CoA + Acetyl-CoA <=> CoA + 3-Oxododecanoyl-CoA (R04742, EC 2.3.1.16). Catalysed by acetyl-CoA acyltransferase 2: acaa2; acetyl-CoA acyltransferase: hadhb; acetyl-CoA acyltransferase 1: acaa1.
(13) Decanoyl-CoA => trans-Dec-2-enoyl-CoA. Decanoyl-CoA + FAD <=> trans-Dec-2-enoyl-CoA + FADH2 (R04754, EC 1.3.3.6, 1.3.8.7). Catalysed by acyl-CoA oxidase: acox3, acox1; acyl-CoA dehydrogenase: acadm.
(14) trans-Dec-2-enoyl-CoA <=> (S)-Hydroxydecanoyl-CoA. (S)-Hydroxydecanoyl-CoA <=> trans-Dec-2-enoyl-CoA + H2O (R04744, EC 4.2.1.17). Catalysed by enoyl-CoA hydratase: echs1; enoyl-CoA hydratase / long-chain 3-hydroxyacyl-CoA dehydrogenase: 132835039.
(15) (S)-Hydroxydecanoyl-CoA <=> 3-Oxodecanoyl-CoA. (S)-Hydroxydecanoyl-CoA + NAD+ <=> 3-Oxodecanoyl-CoA + NADH + H+ (R04743, EC 1.1.1.211, 1.1.1.35). Catalysed by 3-hydroxyacyl-CoA dehydrogenase: hadh; enoyl-CoA hydratase / long-chain 3-hydroxyacyl-CoA dehydrogenase: 132835039.
(16) 3-Oxodecanoyl-CoA <=> Octanoyl-CoA + Acetyl-CoA. Octanoyl-CoA + Acetyl-CoA <=> CoA + 3-Oxodecanoyl-CoA (R03778, EC 2.3.1.16). Catalysed by acetyl-CoA acyltransferase 2: acaa2; acetyl-CoA acyltransferase: hadhb; acetyl-CoA acyltransferase 1: acaa1.
(17) Octanoyl-CoA => trans-Oct-2-enoyl-CoA. Octanoyl-CoA + FAD <=> trans-Oct-2-enoyl-CoA + FADH2 (R03777, EC 1.3.3.6, 1.3.8.7). Catalysed by acyl-CoA oxidase: acox3, acox1; acyl-CoA dehydrogenase: acadm.
(18) trans-Oct-2-enoyl-CoA <=> (S)-3-Hydroxyoctanoyl-CoA. (S)-3-Hydroxyoctanoyl-CoA <=> trans-Oct-2-enoyl-CoA + H2O (R04746, EC 4.2.1.17). Catalysed by enoyl-CoA hydratase: echs1; enoyl-CoA hydratase / long-chain 3-hydroxyacyl-CoA dehydrogenase: 132835039.
(19) (S)-3-Hydroxyoctanoyl-CoA <=> 3-Oxooctanoyl-CoA. (S)-3-Hydroxyoctanoyl-CoA + NAD+ <=> 3-Oxooctanoyl-CoA + NADH + H+ (R04745, EC 1.1.1.211, 1.1.1.35). Catalysed by 3-hydroxyacyl-CoA dehydrogenase: hadh; enoyl-CoA hydratase / long-chain 3-hydroxyacyl-CoA dehydrogenase: 132835039.
(20) 3-Oxooctanoyl-CoA <=> Hexanoyl-CoA + Acetyl-CoA. Hexanoyl-CoA + Acetyl-CoA <=> CoA + 3-Oxooctanoyl-CoA (R04747, EC 2.3.1.16). Catalysed by acetyl-CoA acyltransferase 2: acaa2; acetyl-CoA acyltransferase: hadhb; acetyl-CoA acyltransferase 1: acaa1.
(21) Hexanoyl-CoA => trans-Hex-2-enoyl-CoA. Hexanoyl-CoA + FAD <=> trans-Hex-2-enoyl-CoA + FADH2 (R04751, EC 1.3.3.6, 1.3.8.1, 1.3.8.5, 1.3.8.7). Catalysed by acyl-CoA oxidase: acox3, acox1; butyryl-CoA dehydrogenase: acads (132827173); acyl-CoA dehydrogenase: acadm; short-chain 2-methylacyl-CoA dehydrogenase: acadsb (132826272).
(22) trans-Hex-2-enoyl-CoA <=> (S)-Hydroxyhexanoyl-CoA. (S)-Hydroxyhexanoyl-CoA <=> trans-Hex-2-enoyl-CoA + H2O (R04749, EC 4.2.1.17). Catalysed by enoyl-CoA hydratase: echs1; enoyl-CoA hydratase / long-chain 3-hydroxyacyl-CoA dehydrogenase: 132835039.
(23) (S)-Hydroxyhexanoyl-CoA <=> 3-Oxohexanoyl-CoA. (S)-Hydroxyhexanoyl-CoA + NAD+ <=> 3-Oxohexanoyl-CoA + NADH + H+ (R04748, EC 1.1.1.211, 1.1.1.35). Catalysed by 3-hydroxyacyl-CoA dehydrogenase: hadh; enoyl-CoA hydratase / long-chain 3-hydroxyacyl-CoA dehydrogenase: 132835039.
(24) 3-Oxohexanoyl-CoA <=> Butanoyl-CoA + Acetyl-CoA. Acetyl-CoA + Butanoyl-CoA <=> CoA + 3-Oxohexanoyl-CoA (R01177, EC 2.3.1.16, 2.3.1.9). Catalysed by acetyl-CoA C-acetyltransferase: acat1 (132816453), acat2 (132819463); acetyl-CoA acyltransferase 2: acaa2; acetyl-CoA acyltransferase: hadhb; acetyl-CoA acyltransferase 1: acaa1.
(25) Butanoyl-CoA => Crotonoyl-CoA. Butanoyl-CoA + FAD <=> FADH2 + Crotonoyl-CoA (R01175, EC 1.3.3.6, 1.3.8.1, 1.3.8.7). Catalysed by acyl-CoA oxidase: acox3, acox1; butyryl-CoA dehydrogenase: acads; acyl-CoA dehydrogenase: acadm; short-chain 2-methylacyl-CoA dehydrogenase: acadsb.
(26) Crotonoyl-CoA <=> (S)-3-Hydroxybutanoyl-CoA. (S)-3-Hydroxybutanoyl-CoA <=> Crotonoyl-CoA + H2O (R03026, EC 4.2.1.17). Catalysed by enoyl-CoA hydratase: echs1; enoyl-CoA hydratase / long-chain 3-hydroxyacyl-CoA dehydrogenase: 132835039.
(27) (S)-3-Hydroxybutanoyl-CoA <=> Acetoacetyl-CoA. (S)-3-Hydroxybutanoyl-CoA + NAD+ <=> Acetoacetyl-CoA + NADH + H+ (R01975, EC 1.1.1.35). Catalysed by 3-hydroxyacyl-CoA dehydrogenase: hadh.
(28) Acetoacetyl-CoA <=> Acetyl-CoA. 2 Acetyl-CoA <=> CoA + Acetoacetyl-CoA (R00238, EC 2.3.1.16, 2.3.1.9). Catalysed by acetyl-CoA C-acetyltransferase: acat1, acat2; acetyl-CoA acyltransferase 2: acaa2; acetyl-CoA acyltransferase: hadhb; acetyl-CoA acyltransferase 1: acaa1.

Further reactions:
  Hexadecanoic acid <=> Palmitoyl-CoA. ATP + Hexadecanoic acid + CoA <=> AMP + Palmitoyl-CoA + Diphosphate (R01280, EC 6.2.1.3). Catalysed by long-chain-fatty-acid---CoA ligase: acsl4a (132820395), acsl3a (132821908), acsl1a (132822213), 132823222, acsl5 (132826482); long-chain-fatty-acid---CoA ligase: 132826833, acsbg2 (132828922).
  L-Palmitoylcarnitine => Palmitoyl-CoA. Palmitoyl-CoA + L-Carnitine <=> CoA + L-Palmitoylcarnitine (R01923, EC 2.3.1.21). Catalysed by carnitine O-palmitoyltransferase 1, liver isoform: cpt1ab (132824344), 132831318; carnitine O-palmitoyltransferase 2: cpt2 (132819075).
  Glutaryl-CoA => Crotonoyl-CoA. Glutaryl-CoA + FAD <=> FADH2 + Crotonoyl-CoA + CO2 (R02487, EC 1.3.8.6). Catalysed by glutaryl-CoA dehydrogenase: 132835983.
  cis,cis-3,6-Dodecadienoyl-CoA <=> trans,cis-Lauro-2,6-dienoyl-CoA (R04756, EC 5.3.3.8). Catalysed by Delta3-Delta2-enoyl-CoA isomerase: eci1 (132825194); Delta3-Delta2-enoyl-CoA isomerase: eci2 (132832188).
  Primary alcohol <=> Aldehyde. Primary alcohol + NAD+ <=> Aldehyde + NADH + H+ (R00623, EC 1.1.1.1). Catalysed by S-(hydroxymethyl)glutathione dehydrogenase / alcohol dehydrogenase: 132833242.
  Aldehyde <=> Fatty acid. Aldehyde + NAD+ + H2O <=> Fatty acid + NADH + H+ (R00631, EC 1.2.1.3). Catalysed by aldehyde dehydrogenase (NAD+): 132827074, 132830201, 132830589, 132831435; aldehyde dehydrogenase family 9 member A1: aldh9a1a.1 (132818970); aldehyde dehydrogenase family 7 member A1: aldh7a1 (132823781).
  Fatty acid => omega-Hydroxy fatty acid. Fatty acid + Oxygen + [Reduced NADPH---hemoprotein reductase] <=> omega-Hydroxy fatty acid + [Oxidized NADPH---hemoprotein reductase] + H2O (R01348, EC 1.14.14.80). Catalysed by long-chain fatty acid omega-monooxygenase: cyp2u1 (132823221).

Modules complete in this genome:
  beta-Oxidation, acyl-CoA synthesis (M00086)
  beta-Oxidation (M00087)
